EMBL GEMs Streptomyces uncialis DCA2648: Oxidative Phosphorylation
Organism: Streptomyces uncialis DCA2648
16 reactions and 28 genes.
The model file names no subsystems; reactions are grouped by the subsystem or pathway that their identifiers have in BiGG, VMH, KEGG or MetaCyc, so a group may be only a fragment of its pathway.

1. Glucose dehydrogenase (ubiquinone-8 as acceptor) (periplasm)
   Ubiquinone-8 [cytosol] + D-Glucose [periplasm] + H2O [periplasm] -> Ubiquinol-8 [cytosol] + D-Gluconate [periplasm] + H+ [periplasm]
   Genes: WP_073788268.1 or WP_073793246.1

2. Hydrogenase (ubiquinone-8: 2 protons) (periplasm)
   2 H+ [cytosol] + H2 [cytosol] + Ubiquinone-8 [cytosol] -> Ubiquinol-8 [cytosol] + 2 H+ [periplasm]
   Genes: WP_073794797.1 and OG711_RS33380 [WP_073794800_1]

3. Hydrogenase (Demethylmenaquinone-8: 2 protons) (periplasm), EC 1.18.99.1
   2-Demethylmenaquinone 8 [cytosol] + 2 H+ [cytosol] + H2 [cytosol] -> 2-Demethylmenaquinol 8 [cytosol] + 2 H+ [periplasm]
   Genes: WP_073794797.1 and OG711_RS33380 [WP_073794800_1]

4. L-Lactate dehydrogenase (ubiquinone), EC 1.1.2.3
   L-Lactate + Ubiquinone-8 -> Pyruvate + Ubiquinol-8  (cytosol)
   Genes: WP_073794577.1 or (WP_073795669.1 and WP_073795672.1 and WP_073795903.1)

5. Pyruvate oxidase
   H2O + Pyruvate + Ubiquinone-8 -> Acetate + CO2 + Ubiquinol-8  (cytosol)
   Genes: OG711_RS09220 [WP_073789791_1]

6. NADH dehydrogenase (ubiquinone-8 )
   H+ + Nicotinamide adenine dinucleotide - reduced + Ubiquinone-8 -> Nicotinamide adenine dinucleotide + Ubiquinol-8  (cytosol)
   Genes: WP_073787535.1

7. NADPH Quinone Reductase (Ubiquinone-8)
   H+ + Nicotinamide adenine dinucleotide phosphate - reduced + Ubiquinone-8 -> Nicotinamide adenine dinucleotide phosphate + Ubiquinol-8  (cytosol)
   Genes: WP_073795817.1

8. Nitrite Reductase (NADH), EC 1.7.1.4
   5 H+ + 3 Nicotinamide adenine dinucleotide - reduced + Nitrite -> 2 H2O + 3 Nicotinamide adenine dinucleotide + Ammonium  (cytosol)

9. QRr
   H+ + Nicotinamide adenine dinucleotide phosphate - reduced + Ubiquinone -> Nicotinamide adenine dinucleotide phosphate + Ubiquinol  (cytosol)
   Genes: OG711_RS19805 [WP_073782750_1]

10. Tetrathionate Dehydrogenase ubiquinone 8  periplasm
   Ubiquinol-8 [cytosol] + Tetrathionate [periplasm] -> Ubiquinone-8 [cytosol] + 2 H+ [periplasm] + 2 Thiosulfate [periplasm]

11. Thioredoxin reductase (NADPH), EC 1.8.1.9
   H+ + Nicotinamide adenine dinucleotide phosphate - reduced + Oxidized thioredoxin -> Nicotinamide adenine dinucleotide phosphate + Reduced thioredoxin  (cytosol)
   Genes: WP_073783179.1 or WP_073786221.1 or WP_073787227.1 or trxA [WP_073787729_1] or WP_079184510.1

12. CYO1a
   2 H+ [cytosol] + 2 Ferricytochrome c [cytosol] + Ubiquinol [cytosol] -> 2 H+ [extracellular space] + 2 Ferrocytochrome c C42H53FeN8O6S2 [cytosol] + Ubiquinone [cytosol]
   Genes: qcrB [WP_073791254_1] and qcrA [WP_073791257_1] and qcrC [WP_073791260_1]

13. CYO1b
   0.5 O2 + 2 Ferrocytochrome c C42H53FeN8O6S2 -> H2O + 2 Ferricytochrome c  (cytosol)
   Genes: ctaE [WP_073791263_1] and ctaD [WP_073791274_1] and WP_073791276.1 and OG711_RS29990 [WP_073791633_1]

14. Cytochrome oxidase bd (menaquinol-8: 2 protons) (periplasm)
   2 H+ [cytosol] + Menaquinol 8 [cytosol] + 0.5 O2 [cytosol] -> H2O [cytosol] + Menaquinone 8 [cytosol] + 2 H+ [periplasm]
   Genes: WP_073787321.1 and WP_073787324.1 and WP_073789495.1 and WP_079184562.1

15. Hydrogenase (menaquinone8: 2 protons) (periplasm)
   2 H+ [cytosol] + H2 [cytosol] + Menaquinone 8 [cytosol] -> Menaquinol 8 [cytosol] + 2 H+ [periplasm]
   Genes: WP_073794797.1 and OG711_RS33380 [WP_073794800_1]

16. L-Lactate dehydrogenase (menaquinone), EC 1.1.2.3
   L-Lactate + Menaquinone 8 -> Menaquinol 8 + Pyruvate  (cytosol)
   Genes: WP_073794577.1 or (WP_073795669.1 and WP_073795672.1 and WP_073795903.1)